Fe-Mo cofactor biosynthesis in Methanohalophilus mahii DSM 5219

Class: Cofactor biosynthesis. Proteins placed by automatic annotation (unreviewed entries).

Other members. Genes: Mmah_1569 (D5E7C7)
